A KEGG organism pathway
Organism: Parvibaculum lavamentivorans (Prokaryotes > Bacteria > Alphaproteobacteria > Parvibaculum)
The steps and any description are KEGG's general ones. This genome's genes are matched to them by orthology.

## Genes
Plav_2978: Ku domain containing protein [K10979]
Plav_2977: DNA ligase [K01971; EC 6.5.1.1]

This pathway is Non-homologous end-joining - Parvibaculum lavamentivorans.
KEGG pathway pla03450
Class: Genetic Information Processing > Replication and repair

Nonhomologous end joining (NHEJ) eliminates DNA double-strand breaks (DSBs) by direct ligation. NHEJ involves binding of the KU heterodimer to double-stranded DNA ends, recruitment of DNA-PKcs (MRX complex in yeast), processing of ends, and recruitment of the DNA ligase IV (LIG4)-XRCC4 complex, which brings about ligation. A recent study shows that bacteria accomplish NHEJ using just two proteins (Ku and DNA ligase), whereas eukaryotes require many factors. NHEJ repairs DSBs at all stages of the cell cycle, bringing about the ligation of two DNA DSBs without the need for sequence homology, and so is error-prone.
